L-histidine biosynthesis in Tessaracoccus lapidicaptus

Class: Amino-acid biosynthesis. Proteins placed by automatic annotation (unreviewed entries).

Sub-pathway: L-histidine from 5-phospho-alpha-D-ribose 1-diphosphate
Step 1 of 9: ATP phosphoribosyltransferase (EC 2.4.2.17). Genes: hisG (BCR15_10230, A0A1C0AGI8)
  1-(5-phospho-beta-D-ribosyl)-ATP + diphosphate = 5-phospho-alpha-D-ribose 1-diphosphate + ATP [RHEA:18473]
Step 2 of 9: phosphoribosyl-ATP diphosphatase (EC 3.6.1.31). Genes: hisE (BCR15_10235, A0A1C0AGJ3)
  1-(5-phospho-beta-D-ribosyl)-ATP + H2O = 1-(5-phospho-beta-D-ribosyl)-5'-AMP + diphosphate + H(+) [RHEA:22828]
Step 3 of 9: phosphoribosyl-AMP cyclohydrolase (EC 3.5.4.19); phosphoribosyl-ATP diphosphatase (EC 3.6.1.31). Genes: hisI (BCR15_02870, A0A1C0AN97)
  1-(5-phospho-beta-D-ribosyl)-5'-AMP + H2O = 1-(5-phospho-beta-D-ribosyl)-5-[(5-phospho-beta-D-ribosylamino)methylideneamino]imidazole-4-carboxamide [RHEA:20049]
  1-(5-phospho-beta-D-ribosyl)-ATP + H2O = 1-(5-phospho-beta-D-ribosyl)-5'-AMP + diphosphate + H(+) [RHEA:22828]
Step 4 of 9: 1-(5-phosphoribosyl)-5-[(5-phosphoribosylamino)methylideneamino]imidazole-4-carboxamide isomerase (EC 5.3.1.16). Genes: hisA (BCR15_02965, A0A1C0AMX1)
  1-(5-phospho-beta-D-ribosyl)-5-[(5-phospho-beta-D-ribosylamino)methylideneamino]imidazole-4-carboxamide = 5-[(5-phospho-1-deoxy-D-ribulos-1-ylimino)methylamino]-1-(5-phospho-beta-D-ribosyl)imidazole-4-carboxamide [RHEA:15469]
Step 5 of 9: imidazole glycerol-phosphate synthase (EC 4.3.2.10). Genes: hisF (BCR15_13645, A0A1C0AR13)
  5-[(5-phospho-1-deoxy-D-ribulos-1-ylimino)methylamino]-1-(5-phospho-beta-D-ribosyl)imidazole-4-carboxamide + L-glutamine = D-erythro-1-(imidazol-4-yl)glycerol 3-phosphate + 5-amino-1-(5-phospho-beta-D-ribosyl)imidazole-4-carboxamide + L-glutamate + H(+) [RHEA:24793]
Step 5 of 9: imidazole glycerol-phosphate synthase (EC 4.3.2.10); glutaminase (EC 3.5.1.2). Genes: hisH (BCR15_02960, A0A1C0ANC2)
  5-[(5-phospho-1-deoxy-D-ribulos-1-ylimino)methylamino]-1-(5-phospho-beta-D-ribosyl)imidazole-4-carboxamide + L-glutamine = D-erythro-1-(imidazol-4-yl)glycerol 3-phosphate + 5-amino-1-(5-phospho-beta-D-ribosyl)imidazole-4-carboxamide + L-glutamate + H(+) [RHEA:24793]
  L-glutamine + H2O = L-glutamate + NH4(+) [RHEA:15889]
Step 6 of 9: imidazoleglycerol-phosphate dehydratase (EC 4.2.1.19). Genes: hisB (BCR15_02955, A0A1C0ANB7)
  D-erythro-1-(imidazol-4-yl)glycerol 3-phosphate = 3-(imidazol-4-yl)-2-oxopropyl phosphate + H2O [RHEA:11040]
Step 7 of 9: histidinol-phosphate transaminase (EC 2.6.1.9). Genes: hisC (BCR15_02950, A0A1C0AN19)
  L-histidinol phosphate + 2-oxoglutarate = 3-(imidazol-4-yl)-2-oxopropyl phosphate + L-glutamate [RHEA:23744]
Step 9 of 9: histidinol dehydrogenase (EC 1.1.1.23). Genes: hisD (BCR15_02945, A0A1C0AMZ1)
  L-histidinol + 2 NAD(+) + H2O = L-histidine + 2 NADH + 3 H(+) [RHEA:20641]
